One subsystem of EMBL GEMs Loktanella atrilutea DSM 29326, a genome-scale metabolic model of Loktanella atrilutea DSM 29326: 21 reactions and 19 genes.
The model file names no subsystems; reactions are grouped by the subsystem or pathway that their identifiers have in BiGG, VMH, KEGG or MetaCyc, so a group may be only a fragment of its pathway.

1. Adenylosuccinate synthase, EC 6.3.4.4
   L-Aspartate + GTP + IMP -> N6-(1,2-Dicarboxyethyl)-AMP + GDP + 2 H+ + Phosphate  (cytosol)
   Genes: WP_072857281.1

2. Adenylsuccinate lyase, EC 4.3.2.2
   N6-(1,2-Dicarboxyethyl)-AMP <-> AMP + Fumarate  (cytosol)
   Genes: WP_072855609.1

3. Adenylosuccinate lyase, EC 4.3.2.2
   (S)-2-[5-Amino-1-(5-phospho-D-ribosyl)imidazole-4-carboxamido]succinate <-> 5-Amino-1-(5-Phospho-D-ribosyl)imidazole-4-carboxamide + Fumarate  (cytosol)
   Genes: WP_072855609.1

4. Phosphoribosylaminoimidazolecarboxamide formyltransferase, EC 2.1.2.3
   10-Formyltetrahydrofolate + 5-Amino-1-(5-Phospho-D-ribosyl)imidazole-4-carboxamide <-> 5-Formamido-1-(5-phospho-D-ribosyl)imidazole-4-carboxamide + 5,6,7,8-Tetrahydrofolate  (cytosol)
   Genes: WP_072858092.1

5. IMP cyclohydrolase, EC 3.5.4.10
   H2O + IMP <-> 5-Formamido-1-(5-phospho-D-ribosyl)imidazole-4-carboxamide  (cytosol)
   Genes: WP_072858092.1

6. Phosphoribosylglycinamide formyltransferase, EC 2.1.2.2
   10-Formyltetrahydrofolate + N1-(5-Phospho-D-ribosyl)glycinamide <-> N2-Formyl-N1-(5-phospho-D-ribosyl)glycinamide + H+ + 5,6,7,8-Tetrahydrofolate  (cytosol)
   Genes: WP_072855811.1

7. Phosphoribosylformylglycinamidine synthase, EC 6.3.5.3
   ATP + N2-Formyl-N1-(5-phospho-D-ribosyl)glycinamide + L-Glutamine + H2O -> ADP + 2-(Formamido)-N1-(5-phospho-D-ribosyl)acetamidine + L-Glutamate + H+ + Phosphate  (cytosol)
   Genes: WP_072855407.1

8. Phosphoribosylaminoimidazole synthase, EC 6.3.3.1
   ATP + 2-(Formamido)-N1-(5-phospho-D-ribosyl)acetamidine -> ADP + 5-amino-1-(5-phospho-D-ribosyl)imidazole + 2 H+ + Phosphate  (cytosol)
   Genes: WP_072855812.1

9. Aspartate carbamoyltransferase, EC 2.1.3.2
   L-Aspartate + Carbamoyl phosphate -> N-Carbamoyl-L-aspartate + H+ + Phosphate  (cytosol)
   Genes: WP_072856602.1

10. Dihydroorotase, EC 3.5.2.3
   (S)-Dihydroorotate + H2O <-> N-Carbamoyl-L-aspartate + H+  (cytosol)
   Genes: WP_072855911.1 or WP_072856604.1

11. CTP synthase (glutamine), EC 6.3.4.2
   ATP + L-Glutamine + H2O + UTP -> ADP + CTP + L-Glutamate + 2 H+ + Phosphate  (cytosol)
   Genes: WP_072857279.1

12. Dihydoorotic acid dehydrogenase  irreversible, EC 1.3.99.11
   (S)-Dihydroorotate + O2 -> Hydrogen peroxide + Orotate  (cytosol)

13. Orotate phosphoribosyltransferase, EC 2.4.2.10
   Orotidine 5'-phosphate + Diphosphate <-> Orotate + 5-Phospho-alpha-D-ribose 1-diphosphate  (cytosol)
   Genes: WP_072855912.1

14. Glutamine phosphoribosyldiphosphate amidotransferase, EC 2.4.2.14
   L-Glutamine + H2O + 5-Phospho-alpha-D-ribose 1-diphosphate -> L-Glutamate + Diphosphate + 5-Phospho-beta-D-ribosylamine  (cytosol)
   Genes: WP_072855694.1

15. Phosphoribosylglycinamide synthase, EC 6.3.4.13
   ATP + Glycine + 5-Phospho-beta-D-ribosylamine <-> ADP + N1-(5-Phospho-D-ribosyl)glycinamide + H+ + Phosphate  (cytosol)
   Genes: WP_072855812.1 or WP_072857434.1

16. IMP dehydrogenase, EC 1.1.1.205
   H2O + IMP + NAD+ -> H+ + NADH + Xanthosine 5'-phosphate  (cytosol)
   Genes: WP_072855460.1

17. GMP synthase, EC 6.3.5.2
   ATP + Ammonium + Xanthosine 5'-phosphate -> AMP + GMP + 2 H+ + Diphosphate  (cytosol)
   Genes: WP_072857271.1

18. Guanylate kinase  GMPdATP, EC 2.7.4.8
   DATP + GMP <-> DADP + GDP  (cytosol)
   Genes: WP_072855772.1

19. GMP synthase, EC 6.3.5.2
   ATP + L-Glutamine + H2O + Xanthosine 5'-phosphate -> AMP + L-Glutamate + GMP + 2 H+ + Diphosphate  (cytosol)
   Genes: WP_072856108.1 or WP_072857271.1

20. Orotidine-5'-phosphate decarboxylase, EC 4.1.1.23
   H+ + Orotidine 5'-phosphate -> CO2 + UMP  (cytosol)
   Genes: WP_072856701.1

21. Phosphoribosylaminoimidazolesuccinocarboxamide synthase, EC 6.3.2.6
   5-amino-1-(5-phospho-D-ribosyl)imidazole-4-carboxylate + L-Aspartate + ATP -> (S)-2-[5-Amino-1-(5-phospho-D-ribosyl)imidazole-4-carboxamido]succinate + ADP + H+ + Phosphate  (cytosol)
   Genes: WP_072855802.1

Genes: WP_072855609.1, WP_072857281.1, WP_072858092.1, WP_072856602.1, WP_072857279.1, WP_072855911.1, WP_072856604.1, WP_072855811.1, WP_072855772.1, WP_072855694.1, WP_072857271.1, WP_072856108.1, WP_072855460.1, WP_072856701.1, WP_072855912.1, WP_072855812.1, WP_072857434.1, WP_072855802.1, WP_072855407.1

Subsystem: Purine and Pyrimidine Biosynthesis